Organism: Streptomyces spectabilis. Proteins placed by automatic annotation (unreviewed entries).

Sub-pathway: malonyl-CoA from acetyl-CoA
Step 1 of 1: acetyl-CoA carboxytransferase (EC 2.1.3.15). Genes: FHS40_001320 (A0A5P2XLP7)
  N(6)-carboxybiotinyl-L-lysyl-[protein] + acetyl-CoA = N(6)-biotinyl-L-lysyl-[protein] + malonyl-CoA [RHEA:54728]

Pathway: malonyl-CoA biosynthesis (lipid metabolism) in Streptomyces spectabilis.
